Organism: Solanum lycopersicum
Source: MapMan bin assignment (MapMan store resource 539)

Genes assigned to this bin (1):
- LOC101261215 (notchless protein homolog)

MapMan bin: Protein biosynthesis > ribosome biogenesis > large ribosomal subunit (LSU) > LSU processome > pre-60S ribosomal subunit nuclear assembly > assembly factor (NLE)
Identifier: 17.1.2.2.1.12
Parent bin: Protein biosynthesis > ribosome biogenesis > large ribosomal subunit (LSU) > LSU processome > pre-60S ribosomal subunit nuclear assembly
